Metabolic network seed_Opt99287_1 of Salmonella typhimurium (strain LT2 / SGSC1412 / ATCC 700720): one group of reactions.

- glutathione gamma-glutamylaminopeptidase (rxn00350): L-cysteinylglycine + L-glutamate <=> glutathione + H2O [cytoplasm]. Genes: peg.3428
- (5-Glutamyl)-peptide:amino-acid 5-glutamyltransferase (rxn02791): 3-cyano-L-alanine + H(+) + L-glutamate <=> gamma-glutamyl-beta-cyanoalanine + H2O [cytoplasm]. Genes: peg.3428
- gamma-glutamyltranspeptidase family protein (rxn02792): 3-cyano-L-alanine + H(+) + L-glutamate => gamma-glutamyl-beta-aminopropiononitrile + CO2 + H2O [cytoplasm]. Genes: peg.3428
- myristoyl-glycerol-3-phosphate O-acyltransferase (rxn10203): tetradecanoyl-CoA + sn-glycerol 3-phosphate => CoA + 1-tetradecanoyl-sn-glycerol 3-phosphate [cytoplasm]. Genes: peg.1153 and peg.3098 and peg.4073
- acyl-CoA:sn-glycerol-3-phosphate 1-O-acyltransferase (rxn10204): octadecanoyl-CoA + sn-glycerol 3-phosphate => CoA + 1-octadecanoyl-sn-glycero-3-phosphate [cytoplasm]. Genes: peg.1153 and peg.3098 and peg.4073
- 2-methylbutanoyl-CoA:[acyl-carrier-protein] transferase (rxn05358): CoA + 2-methylbutyryl-ACP <=> (2S)-2-methylbutanoyl-CoA + ACP [cytoplasm]. Genes: peg.1155
- 4-methyl-3-oxo-hexanoyl-ACP:malonyl-[acyl-carrier-protein] C-acyltransferase (decarboxylating) (rxn05359): Malonyl-acyl-carrierprotein- + 2-methylbutyryl-ACP => 4-methyl-3-oxo-hexanoyl-ACP + CO2 + ACP [cytoplasm]. Genes: peg.1154 and peg.1158
- 4-methyl-hexanoyl-ACP:malonyl-[acyl-carrier-protein] C-acyltransferase (decarboxylating) (rxn05363): Malonyl-acyl-carrierprotein- + 4-methyl-hexanoyl-ACP => 6-methyl-3-oxo-octanoyl-ACP + CO2 + ACP [cytoplasm]. Genes: peg.1154 and peg.1158
- 6-methyl-octanoyl-ACP:malonyl-[acyl-carrier-protein] C-acyltransferase (decarboxylating) (rxn05367): Malonyl-acyl-carrierprotein- + 6-methyl-octanoyl-ACP => 8-methyl-3-oxo-decanoyl-ACP + CO2 + ACP [cytoplasm]. Genes: peg.1154 and peg.1158
- 8-methyl-decanoyl-ACP:malonyl-[acyl-carrier-protein] C-acyltransferase (decarboxylating) (rxn05371): Malonyl-acyl-carrierprotein- + 8-methyl-decanoyl-ACP => CO2 + ACP + 10-methyl-3-oxo-dodecanoyl-ACP [cytoplasm]. Genes: peg.1154 and peg.1158
- 10-methyl-dodecanoyl-ACP:malonyl-[acyl-carrier-protein] C-acyltransferase (decarboxylating) (rxn05375): Malonyl-acyl-carrierprotein- + 10-methyl-dodecanoyl-ACP => CO2 + ACP + 12-methyl-3-oxo-tetra-decanoyl-ACP [cytoplasm]. Genes: peg.1154 and peg.1158
- 12-methyl-tetra-decanoyl-ACP:malonyl-[acyl-carrier-protein] C-acyltransferase (decarboxylating) (rxn05379): 12-methyl-tetra-decanoyl-ACP + Malonyl-acyl-carrierprotein- => CO2 + ACP + 14-methyl-3-oxo-hexa-decanoyl-ACP [cytoplasm]. Genes: peg.1154 and peg.1158
- 3-methylbutanoyl-CoA:[acyl-carrier-protein] transferase (rxn05383): 3-methylbutanoyl-CoA + ACP <=> isovaleryl-ACP + CoA [cytoplasm]. Genes: peg.1155
- 3-methylbutanoyl-ACP:malonyl-[acyl-carrier-protein] C-acyltransferase (decarboxylating) (rxn05384): isovaleryl-ACP + Malonyl-acyl-carrierprotein- => 5-methyl-3-oxo-hexanoyl-ACP + CO2 + ACP [cytoplasm]. Genes: peg.1154 and peg.1158
- 5-methyl-hexanoyl-ACP:malonyl-[acyl-carrier-protein] C-acyltransferase (decarboxylating) (rxn05388): Malonyl-acyl-carrierprotein- + 5-methyl-hexanoyl-ACP => 7-methyl-3-oxo-octanoyl-ACP + CO2 + ACP [cytoplasm]. Genes: peg.1154 and peg.1158
- 7-methyl-octanoyl-ACP:malonyl-[acyl-carrier-protein] C-acyltransferase (decarboxylating) (rxn05392): Malonyl-acyl-carrierprotein- + 7-methyl-octanoyl-ACP => 9-methyl-3-oxo-decanoyl-ACP + CO2 + ACP [cytoplasm]. Genes: peg.1154 and peg.1158
- 9-methyl-decanoyl-ACP:malonyl-[acyl-carrier-protein] C-acyltransferase (decarboxylating) (rxn05396): Malonyl-acyl-carrierprotein- + 9-methyl-decanoyl-ACP => CO2 + ACP + 11-methyl-3-oxo-dodecanoyl-ACP [cytoplasm]. Genes: peg.1154 and peg.1158
- 11-methyl-dodecanoyl-ACP:malonyl-[acyl-carrier-protein] C-acyltransferase (decarboxylating) (rxn05400): Malonyl-acyl-carrierprotein- + 11-methyl-dodecanoyl-ACP => CO2 + ACP + 13-methyl-3-oxo-tetra-decanoyl-ACP [cytoplasm]. Genes: peg.1154 and peg.1158
- 13-methyl-tetra-decanoyl-ACP:malonyl-[acyl-carrier-protein] C-acyltransferase (decarboxylating) (rxn05404): 13-methyl-tetra-decanoyl-ACP + Malonyl-acyl-carrierprotein- => CO2 + ACP + 15-methyl-3-oxo-hexa-decanoyl-ACP [cytoplasm]. Genes: peg.1154 and peg.1158
- 2-methylpropionyl-CoA:[acyl-carrier-protein] transferase (rxn05408): 2-methylpropanoyl-CoA + ACP <=> isobutyryl-ACP + CoA [cytoplasm]. Genes: peg.1155
- 2-methylpropionyl-ACP:malonyl-[acyl-carrier-protein] C-acyltransferase (decarboxylating) (rxn05409): isobutyryl-ACP + Malonyl-acyl-carrierprotein- => 4-methyl-3-oxo-pentanoyl-ACP + CO2 + ACP [cytoplasm]. Genes: peg.1154 and peg.1158
- 4-methyl-pentanoyl-ACP:malonyl-[acyl-carrier-protein] C-acyltransferase (decarboxylating) (rxn05413): Malonyl-acyl-carrierprotein- + 4-methyl-pentanoyl-ACP => 6-methyl-3-oxo-heptanoyl-ACP + CO2 + ACP [cytoplasm]. Genes: peg.1154 and peg.1158
- 6-methyl-heptanoyl-ACP:malonyl-[acyl-carrier-protein] C-acyltransferase (decarboxylating) (rxn05417): Malonyl-acyl-carrierprotein- + 6-methyl-heptanoyl-ACP => 8-methyl-3-oxo-nonanoyl-ACP + CO2 + ACP [cytoplasm]. Genes: peg.1154 and peg.1158
- 8-methyl-nonanoyl-ACP:malonyl-[acyl-carrier-protein] C-acyltransferase (decarboxylating) (rxn05421): Malonyl-acyl-carrierprotein- + 8-methyl-nonanoyl-ACP => CO2 + ACP + 10-methyl-3-oxo-undecanoyl-ACP [cytoplasm]. Genes: peg.1154 and peg.1158
- 10-methyl-undecanoyl-ACP:malonyl-[acyl-carrier-protein] C-acyltransferase (decarboxylating) (rxn05425): Malonyl-acyl-carrierprotein- + 10-methyl-undecanoyl-ACP => CO2 + ACP + 12-methyl-3-oxo-tridecanoyl-ACP [cytoplasm]. Genes: peg.1154 and peg.1158
- 12-methyl-tridecanoyl-ACP:malonyl-[acyl-carrier-protein] C-acyltransferase (decarboxylating) (rxn05429): 12-methyl-tridecanoyl-ACP + Malonyl-acyl-carrierprotein- => CO2 + ACP + 14-methyl-3-oxo-pentadecanoyl-ACP [cytoplasm]. Genes: peg.1154 and peg.1158
- 12-methyl-tetra-decanoyl-ACP:[acyl-carrier-protein] transferase (rxn05451): CoA + 12-methyl-tetra-decanoyl-ACP <=> fa4coa + ACP [cytoplasm]. Genes: peg.1155
- 14-methyl-hexa-decanoyl-ACP:[acyl-carrier-protein] transferase (rxn05452): CoA + 14-methyl-hexa-decanoyl-ACP <=> fa12coa + ACP [cytoplasm]. Genes: peg.1155
- 13-methyl-tetra-decanoyl-ACP:[acyl-carrier-protein] transferase (rxn05453): CoA + 13-methyl-tetra-decanoyl-ACP <=> fa3coa + ACP [cytoplasm]. Genes: peg.1155
- 15-methyl-hexa-decanoyl-ACP:[acyl-carrier-protein] transferase (rxn05454): CoA + 15-methyl-hexa-decanoyl-ACP <=> fa11coa + ACP [cytoplasm]. Genes: peg.1155
- 12-methyl-tridecanoyl-ACP:[acyl-carrier-protein] transferase (rxn05455): CoA + 12-methyl-tridecanoyl-ACP <=> fa1coa + ACP [cytoplasm]. Genes: peg.1155
- 14-methyl-pentadecanoyl-ACP:[acyl-carrier-protein] transferase (rxn05456): CoA + 14-methyl-pentadecanoyl-ACP <=> fa6coa + ACP [cytoplasm]. Genes: peg.1155
- stearyl-ACP:[acyl-carrier-protein] transferase (rxn05459): octadecanoyl-CoA + ACP <=> CoA + Octodecanoyl-ACP [cytoplasm]. Genes: peg.1155
- 3-Oxooctodecanoyl-ACP:malonyl-[acyl-carrier-protein] C-acyltransferase (decarboxylating) (rxn05460): palmitoyl-[acyl-carrier protein] + Malonyl-acyl-carrierprotein- => 3-Oxooctodecanoyl-ACP + CO2 + ACP [cytoplasm]. Genes: peg.1154 and peg.1158
- 1-tetradecanoyl-sn-glycerol 3-phosphate O-acyltransferase (n-C12:0) (rxn08083): 1-dodecanoyl-sn-glycerol 3-phosphate + Dodecanoyl-ACP => ACP + 1,2-didodecanoyl-sn-glycerol 3-phosphate [cytoplasm]. Genes: peg.3064
- 1-tetradec-7-enoyl-sn-glycerol 3-phosphate O-acyltransferase (n-C14:1) (rxn08085): (Z)-tetradec-7-enoyl-[acyl-carrier protein] + 1-(7Z-tetradecenoyl)-sn-glycero-3-phosphate(2-) => ACP + 1,2-ditetradec-7-enoyl-sn-glycerol 3-phosphate [cytoplasm]. Genes: peg.3064
- 1-hexadecanoyl-sn-glycerol 3-phosphate O-acyltransferase (n-C16:0) (rxn08086): O-(S-hexadecanoylpantetheine-4'-phosphoryl)-L-serine residue + 1-hexadecanoyl-sn-glycerol 3-phosphate => 1,2-dihexadecanoyl-sn-glycerol 3-phosphate + ACP [cytoplasm]. Genes: peg.3064
- 1-hexadec-7-enoyl-sn-glycerol 3-phosphate O-acyltransferase (n-C16:1) (rxn08087): Hexadecenoyl-ACP + 1-hexadec-9-enoyl-sn-glycerol 3-phosphate => ACP + 1,2-dihexadec-9-enoyl-sn-glycerol 3-phosphate [cytoplasm]. Genes: peg.3064
- 1-octadecanoyl-sn-glycerol 3-phosphate O-acyltransferase (n-C18:0) (rxn08088): Octadecanoyl-ACP + 1-octadecanoyl-sn-glycero-3-phosphate => 1,2-dioctadecanoyl-sn-glycerol 3-phosphate + ACP [cytoplasm]. Genes: peg.3064
- 1-octadec-7-enoyl-sn-glycerol 3-phosphate O-acyltransferase (n-C18:1) (rxn08089): Oleoyl-[acyl-carrier protein] + 1-octadec-11-enoyl-sn-glycerol 3-phosphate => ACP + 1,2-dioctadec-11-enoyl-sn-glycerol 3-phosphate [cytoplasm]. Genes: peg.3064
- glycerol-3-phosphate acyltransferase (C12:0) (rxn08546): sn-glycerol 3-phosphate + Dodecanoyl-ACP => 1-dodecanoyl-sn-glycerol 3-phosphate + ACP [cytoplasm]. Genes: peg.1153 and peg.3098 and peg.4073
- glycerol-3-phosphate acyltransferase (C14:1) (rxn08548): sn-glycerol 3-phosphate + (Z)-tetradec-7-enoyl-[acyl-carrier protein] => ACP + 1-(7Z-tetradecenoyl)-sn-glycero-3-phosphate(2-) [cytoplasm]. Genes: peg.1153 and peg.3098 and peg.4073
- glycerol-3-phosphate acyltransferase (C16:0) (rxn08549): sn-glycerol 3-phosphate + O-(S-hexadecanoylpantetheine-4'-phosphoryl)-L-serine residue => 1-hexadecanoyl-sn-glycerol 3-phosphate + ACP [cytoplasm]. Genes: peg.1153 and peg.3098 and peg.4073
- glycerol-3-phosphate acyltransferase (C16:1) (rxn08550): sn-glycerol 3-phosphate + Hexadecenoyl-ACP => ACP + 1-hexadec-9-enoyl-sn-glycerol 3-phosphate [cytoplasm]. Genes: peg.1153 and peg.3098 and peg.4073
- glycerol-3-phosphate acyltransferase (C18:0) (rxn08551): sn-glycerol 3-phosphate + Octadecanoyl-ACP => 1-octadecanoyl-sn-glycero-3-phosphate + ACP [cytoplasm]. Genes: peg.1153 and peg.3098 and peg.4073
- glycerol-3-phosphate acyltransferase (C18:1) (rxn08552): sn-glycerol 3-phosphate + Oleoyl-[acyl-carrier protein] => 1-octadec-11-enoyl-sn-glycerol 3-phosphate + ACP [cytoplasm]. Genes: peg.1153 and peg.3098 and peg.4073
- isoheptadecanoyl-glycerol-3-phosphate O-acyltransferase (rxn10205): sn-glycerol 3-phosphate + fa11coa => CoA + 1-isoheptadecanoyl-sn-glycerol 3-phosphate [cytoplasm]. Genes: peg.1153 and peg.3098 and peg.4073
- anteisoheptadecanoyl-glycerol-3-phosphate O-acyltransferase (rxn10206): sn-glycerol 3-phosphate + fa12coa => CoA + 1-anteisoheptadecanoyl-sn-glycerol 3-phosphate [cytoplasm]. Genes: peg.1153 and peg.3098 and peg.4073
- isotetradecanoyl-glycerol-3-phosphate O-acyltransferase (rxn10207): sn-glycerol 3-phosphate + fa1coa => CoA + 1-isotetradecanoyl-sn-glycerol 3-phosphate [cytoplasm]. Genes: peg.1153 and peg.3098 and peg.4073
- isopentadecanoyl-glycerol-3-phosphate O-acyltransferase (rxn10208): sn-glycerol 3-phosphate + fa3coa => CoA + 1-isopentadecanoyl-sn-glycerol 3-phosphate [cytoplasm]. Genes: peg.1153 and peg.3098 and peg.4073
- anteisopentadecanoyl-glycerol-3-phosphate O-acyltransferase (rxn10209): sn-glycerol 3-phosphate + fa4coa => CoA + 1-anteisopentadecanoyl-sn-glycerol 3-phosphate [cytoplasm]. Genes: peg.1153 and peg.3098 and peg.4073
- isohexadecanoyl-glycerol-3-phosphate O-acyltransferase (rxn10210): sn-glycerol 3-phosphate + fa6coa => CoA + 1-isohexadecanoyl-sn-glycerol 3-phosphate [cytoplasm]. Genes: peg.1153 and peg.3098 and peg.4073
- palmitoyl-1-acylglycerol-3-phosphate O-acyltransferase (rxn10211): hexadecanoyl-CoA + 1-hexadecanoyl-sn-glycerol 3-phosphate => CoA + 1,2-dihexadecanoyl-sn-glycerol 3-phosphate [cytoplasm]. Genes: peg.3064
- stearoyl-1-acylglycerol-3-phosphate O-acyltransferase (rxn10213): octadecanoyl-CoA + 1-octadecanoyl-sn-glycero-3-phosphate => CoA + 1,2-dioctadecanoyl-sn-glycerol 3-phosphate [cytoplasm]. Genes: peg.3064
- isoheptadecanoyl-1-acylglycerol-3-phosphate O-acyltransferase (rxn10214): fa11coa + 1-isoheptadecanoyl-sn-glycerol 3-phosphate => CoA + 1,2-diisoheptadecanoyl-sn-glycerol 3-phosphate [cytoplasm]. Genes: peg.3064
- anteisoheptadecanoyl-1-acylglycerol-3-phosphate O-acyltransferase (rxn10215): fa12coa + 1-anteisoheptadecanoyl-sn-glycerol 3-phosphate => CoA + 1,2-dianteisoheptadecanoyl-sn-glycerol 3-phosphate [cytoplasm]. Genes: peg.3064
- isotetradecanoyl-1-acylglycerol-3-phosphate O-acyltransferase (rxn10216): fa1coa + 1-isotetradecanoyl-sn-glycerol 3-phosphate => CoA + 1,2-diisotetradecanoyl-sn-glycerol 3-phosphate [cytoplasm]. Genes: peg.3064
- isopentadecanoyl-1-acylglycerol-3-phosphate O-acyltransferase (rxn10217): fa3coa + 1-isopentadecanoyl-sn-glycerol 3-phosphate => CoA + 1,2-diisopentadecanoyl-sn-glycerol 3-phosphate [cytoplasm]. Genes: peg.3064
- anteisopentadecanoyl-1-acylglycerol-3-phosphate O-acyltransferase (rxn10218): fa4coa + 1-anteisopentadecanoyl-sn-glycerol 3-phosphate => CoA + 1,2-dianteisopentadecanoyl-sn-glycerol 3-phosphate [cytoplasm]. Genes: peg.3064
- isohexadecanoyl-1-acylglycerol-3-phosphate O-acyltransferase (rxn10219): fa6coa + 1-isohexadecanoyl-sn-glycerol 3-phosphate => CoA + 1,2-diisohexadecanoyl-sn-glycerol 3-phosphate [cytoplasm]. Genes: peg.3064
- Acyl-[acyl-carrier-protein]:malonyl-[acyl-carrier-protein] C-acyltransferase (decarboxylating) (rxn05347): Acetyl-ACP + Malonyl-acyl-carrierprotein- => CO2 + acetoacetyl-[acp] + ACP [cytoplasm]. Genes: peg.1154 and peg.1158 and peg.2301
- Malonyl-CoA:[acyl-carrier-protein] S-malonyltransferase (rxn05465): malonyl-CoA + ACP <=> CoA + Malonyl-acyl-carrierprotein- [cytoplasm]. Genes: peg.1155
- (3R)-3-hydroxymyristoyl-[acyl-carrier protein]:UDP-3-O-[(3R)-3-hydroxymyristoyl]-alpha-D-glucosamine N-acetyltransferase (rxn06723): UDP-3-O-[(3R)-3-hydroxytetradecanoyl]-alpha-D-glucosamine + (3R)-3-Hydroxytetradecanoyl-[acyl-carrier protein] => UDP-2-N,3-O-bis[(3R)-3-hydroxytetradecanoyl]-alpha-D-glucosamine + ACP [cytoplasm]. Genes: peg.224
- (R)-3-Hydroxytetradecanoly-[acyl-carrier-protein]:UDP-N-acetyl-glucosamine 3-O-(3-hydroxytetradecanoyl)transferase (rxn06729): UDP-N-acetyl-alpha-D-glucosamine + (3R)-3-Hydroxytetradecanoyl-[acyl-carrier protein] => UDP-3-O-[(3R)-3-hydroxytetradecanoyl]-N-acetyl-alpha-D-glucosamine + ACP [cytoplasm]. Genes: peg.226
- dodecanoyl-[acyl-carrier-protein]:malonyl-[acyl-carrier-protein] C-acyltransferase (decarboxylating) (rxn05345): Dodecanoyl-ACP + Malonyl-acyl-carrierprotein- => CO2 + 3-oxotetradecanoyl-acp + ACP [cytoplasm]. Genes: peg.1154 and peg.1158 and peg.2301
- butyryl-[acyl-carrier protein]:malonyl-[acyl-carrier-protein] C-acyltransferase (decarboxylating) (rxn05346): Butyryl-ACP + Malonyl-acyl-carrierprotein- => CO2 + 3-Oxohexanoyl-[acp] + ACP [cytoplasm]. Genes: peg.1154 and peg.1158 and peg.2301
- hexanoyl-[acyl-carrier protein]:malonyl-[acyl-carrier-protein] C-acyltransferase (decarboxylating) (rxn05350): Hexanoyl-ACP + Malonyl-acyl-carrierprotein- => CO2 + 3-oxooctanoyl-acp + ACP [cytoplasm]. Genes: peg.1154 and peg.1158 and peg.2301
- Octanoyl-[acyl-carrier protein]:malonyl-[acyl-carrier-protein] C-acyltransferase (decarboxylating) (rxn05343): Octanoyl-ACP + Malonyl-acyl-carrierprotein- => CO2 + 3-oxodecanoyl-acp + ACP [cytoplasm]. Genes: peg.1154 and peg.1158 and peg.2301
- Decanoyl-[acyl-carrier protein]:malonyl-[acyl-carrier-protein] C-acyltransferase (decarboxylating) (rxn05348): Decanoyl-ACP + Malonyl-acyl-carrierprotein- => CO2 + 3-oxododecanoyl-acp + ACP [cytoplasm]. Genes: peg.1154 and peg.1158 and peg.2301
- Tetradecanoyl-[acyl-carrier protein]:malonyl-[acyl-carrier-protein] C-acyltransferase (decarboxylating) (rxn05344): myristoyl-[acyl-carrier protein] + Malonyl-acyl-carrierprotein- => CO2 + 3-oxohexadecanoyl-acp + ACP [cytoplasm]. Genes: peg.1154 and peg.1158 and peg.2301
- R05075 (rxn06848): alpha-Kdo-(2->4)-alpha-Kdo-(2->6)-(dodecanoyl)-lipid IVA (E. coli) + myristoyl-[acyl-carrier protein] => alpha-Kdo-(2->4)-alpha-Kdo-(2->6)-lipid A (E. coli) + ACP [cytoplasm]. Genes: peg.1829
- R05146 (rxn06865): alpha-Kdo-(2->4)-alpha-Kdo-(2->6)-lipid IVA (E. coli) + Dodecanoyl-ACP => alpha-Kdo-(2->4)-alpha-Kdo-(2->6)-(dodecanoyl)-lipid IVA (E. coli) + ACP [cytoplasm]. Genes: peg.1117 or peg.2323
- glycerol-3-phosphate acyltransferase (C14:0) (rxn08547): sn-glycerol 3-phosphate + myristoyl-[acyl-carrier protein] => 1-tetradecanoyl-sn-glycerol 3-phosphate + ACP [cytoplasm]. Genes: peg.1153 and peg.3098 and peg.4073
- myristoyl-1-acylglycerol-3-phosphate O-acyltransferase (rxn10212): tetradecanoyl-CoA + 1-tetradecanoyl-sn-glycerol 3-phosphate => CoA + 1,2-ditetradecanoyl-sn-glycerol 3-phosphate [cytoplasm]. Genes: peg.3064
- 1-tetradecanoyl-sn-glycerol 3-phosphate O-acyltransferase (n-C14:0) (rxn08084): 1-tetradecanoyl-sn-glycerol 3-phosphate + myristoyl-[acyl-carrier protein] => 1,2-ditetradecanoyl-sn-glycerol 3-phosphate + ACP [cytoplasm]. Genes: peg.3064
- glycerol-3-phosphate: acyl-coa acyltransferase (16:0) (rxn10202): hexadecanoyl-CoA + sn-glycerol 3-phosphate => CoA + 1-hexadecanoyl-sn-glycerol 3-phosphate [cytoplasm]. Genes: peg.1153 and peg.3098 and peg.4073
- (3R)-3-Hydroxybutanoyl-[acyl-carrier-protein] hydro-lyase (rxn05333): (R)-3-Hydroxydecanoyl-[acyl-carrier protein] <=> trans-Dec-2-enoyl-[acp] + H2O [cytoplasm]. Genes: peg.225 or peg.1034
- (3R)-3-Hydroxybutanoyl-[acyl-carrier-protein] hydro-lyase (rxn05331): trans-Dodec-2-enoyl-[acp] + H2O <=> D-3-Hydroxydodecanoyl-[acp] [cytoplasm]. Genes: peg.225 or peg.1034
- (3R)-3-Hydroxypalmitoyl-[acyl-carrier-protein] hydro-lyase (rxn05335): (3R)-3-Hydroxytetradecanoyl-[acyl-carrier protein] <=> (2E)-Tetradecenoyl-[acp] + H2O [cytoplasm]. Genes: peg.225 or peg.1034
- (3R)-3-Hydroxypalmitoyl-[acyl-carrier-protein] hydro-lyase (rxn05332): trans-Hexadec-2-enoyl-[acp] + H2O <=> (3R)-3-Hydroxypalmitoyl-[acyl-carrier protein] [cytoplasm]. Genes: peg.225 or peg.1034
- (3R)-3-Hydroxybutanoyl-[acyl-carrier-protein] hydro-lyase (rxn05329): trans-but-2-enoyl-[acp] + H2O <=> (3R)-3-Hydroxybutanoyl-[acyl-carrier protein] [cytoplasm]. Genes: peg.225 or peg.1034
- (3R)-3-Hydroxybutanoyl-[acyl-carrier-protein] hydro-lyase (rxn05330): (2E)-Hexenoyl-[acp] + H2O <=> D-3-Hydroxyhexanoyl-[acp] [cytoplasm]. Genes: peg.225 or peg.1034
- (3R)-3-Hydroxybutanoyl-[acyl-carrier-protein] hydro-lyase (rxn05334): (3R)-3-Hydroxyoctanoyl-[acyl-carrier protein] <=> (2E)-Octenoyl-[acp] + H2O [cytoplasm]. Genes: peg.225 or peg.1034
- (3R)-3-Hydroxydecanoyl-[acyl-carrier-protein]:NADP+ oxidoreductase (rxn05338): NADP(+) + (R)-3-Hydroxydecanoyl-[acyl-carrier protein] <=> NADPH + 3-oxodecanoyl-acp [cytoplasm]. Genes: peg.1156
- (3R)-3-Hydroxydodecanoyl-[acyl-carrier-protein]:NADP+ oxidoreductase (rxn05340): NADP(+) + D-3-Hydroxydodecanoyl-[acp] <=> NADPH + 3-oxododecanoyl-acp [cytoplasm]. Genes: peg.1156
- (3R)-3-Hydroxytetradecanoyl-[acyl-carrier-protein]:NADP+ oxidoreductase (rxn05342): NADP(+) + (3R)-3-Hydroxytetradecanoyl-[acyl-carrier protein] <=> NADPH + 3-oxotetradecanoyl-acp [cytoplasm]. Genes: peg.1156
- (3R)-3-Hydroxypalmitoyl-[acyl-carrier-protein]:NADP+ oxidoreductase (rxn05336): NADP(+) + (3R)-3-Hydroxypalmitoyl-[acyl-carrier protein] <=> NADPH + 3-oxohexadecanoyl-acp [cytoplasm]. Genes: peg.1156
- (3R)-3-Hydroxybutanoyl-[acyl-carrier protein]:NADP+ oxidoreductase (rxn05339): NADP(+) + (3R)-3-Hydroxybutanoyl-[acyl-carrier protein] <=> NADPH + acetoacetyl-[acp] [cytoplasm]. Genes: peg.1156
- (3R)-3-Hydroxyhexanoyl-[acyl-carrier-protein]:NADP+ oxidoreductase (rxn05337): NADP(+) + D-3-Hydroxyhexanoyl-[acp] <=> NADPH + 3-Oxohexanoyl-[acp] [cytoplasm]. Genes: peg.1156
- (3R)-3-Hydroxyoctanoyl-[acyl-carrier-protein]:NADP+ oxidoreductase (rxn05341): NADP(+) + (3R)-3-Hydroxyoctanoyl-[acyl-carrier protein] <=> NADPH + 3-oxooctanoyl-acp [cytoplasm]. Genes: peg.1156
- butanoyl-CoA:acetyl-CoA C-butanoyltransferase (rxn00874): acetyl-CoA + butanoyl-CoA <=> 3-oxohexanoyl-CoA + CoA [cytoplasm]. Genes: peg.2913 or peg.2312 or peg.3841
- acetyl-CoA:[acyl-carrier-protein] S-acetyltransferase (rxn05349): acetyl-CoA + ACP <=> CoA + Acetyl-ACP [cytoplasm]. Genes: peg.1154 and peg.1158
- succinyl-CoA:enzyme N6-(dihydrolipoyl)lysine S-succinyltransferase (rxn01872): succinyl-CoA + (R)-dihydrolipoamide <=> CoA + S-succinyl-dihydrolipoamide [cytoplasm]. Genes: peg.710
- 3-methylbutanoyl-CoA:enzyme N6-(dihydrolipoyl)lysine S-(3-methylbutanoyl)transferase (rxn06586): 3-methylbutanoyl-CoA + (R)-dihydrolipoamide <=> CoA + [Dihydrolipoyllysine-residue (2-methylpropanoyl)transferase] S-(3-methylbutanoyl)dihydrolipoyllysine [cytoplasm]
- Acetyl-CoA:D-glucosamine-1-phosphate N-acetyltransferase (rxn03638): acetyl-CoA + alpha-D-glucosamine 1-phosphate => CoA + N-acetyl-D-mannosamine 1-phosphate + H(+) [cytoplasm]. Genes: peg.3735
- Acetyl-CoA:glycine C-acetyltransferase (rxn00274): acetyl-CoA + glycine <=> (2S)-2-amino-3-oxobutanoate + CoA [cytoplasm]. Genes: peg.3585
- Succinyl-CoA:L-homoserine O-succinyltransferase (rxn01304): succinyl-CoA + L-homoserine => CoA + O-succinyl-L-homoserine [cytoplasm]. Genes: peg.4020
- acetyl-CoA:3-methyl-2-oxobutanoate C-acetyltransferase (thioester-hydrolysing, carboxymethyl-forming) (rxn00902): acetyl-CoA + 3-methyl-2-oxobutanoate + H2O => CoA + H(+) + (2S)-2-isopropylmalate [cytoplasm]. Genes: peg.111
- propanoyl-CoA:formate C-propanoyltransferase (rxn04794): propanoyl-CoA + formate <=> CoA + 2-oxobutanoate [cytoplasm]. Genes: peg.807 or peg.938 or peg.3131 or peg.3967
- propanoyl-CoA:phosphate propanoyltransferase (rxn00670): propanoyl-CoA + phosphate <=> CoA + propanoyl phosphate [cytoplasm]. Genes: peg.2261
- Acetyl-CoA:formate C-acetyltransferase (rxn00157): acetyl-CoA + formate <=> CoA + pyruvate [cytoplasm]. Genes: peg.807 or peg.938 or peg.3131 or peg.3967
- acetyl-CoA:phosphate acetyltransferase (rxn00173): acetyl-CoA + phosphate <=> CoA + acetyl phosphate [cytoplasm]. Genes: peg.2261
- acetyl-CoA:L-serine O-acetyltransferase (rxn00423): acetyl-CoA + L-serine => CoA + O-acetyl-L-serine [cytoplasm]. Genes: peg.3575
- Succinyl-CoA:2,3,4,5-tetrahydropyridine-2,6-dicarboxylate N-succinyltransferase (rxn03031): succinyl-CoA + (S)-2,3,4,5-tetrahydrodipicolinate + H2O <=> CoA + (S)-2-succinylamino-6-oxoheptanedioate [cytoplasm]. Genes: peg.211
- acetyl-CoA:enzyme N6-(dihydrolipoyl)lysine S-acetyltransferase (rxn01871): acetyl-CoA + (R)-dihydrolipoamide <=> CoA + (R)-S(6)-acetyldihydrolipoamide [cytoplasm]. Genes: peg.151
- Decanoyl-CoA:acetyl-CoA C-acyltransferase (rxn03243): decanoyl-CoA + acetyl-CoA <=> CoA + 3-oxododecanoyl-CoA [cytoplasm]. Genes: peg.2913 or peg.2312 or peg.3841
- Acetyl-CoA:acetyl-CoA C-acetyltransferase (rxn00178): acetoacetyl-CoA + CoA <=> 2 acetyl-CoA [cytoplasm]. Genes: peg.2913 or peg.2312 or peg.3841
- acetyl-CoA:propanoyl-CoA 2-C-acetyltransferase (rxn00676): acetyl-CoA + propanoyl-CoA <=> 2-methyl-3-oxobutanoyl-CoA + CoA [cytoplasm]. Genes: peg.2913 or peg.2312 or peg.3841
- Hexanoyl-CoA:acetyl-CoA C-acyltransferase (rxn03248): 3-oxooctanoyl-CoA + CoA <=> hexanoyl-CoA + acetyl-CoA [cytoplasm]. Genes: peg.2913 or peg.2312 or peg.3841
- Octanoyl-CoA:acetyl-CoA C-acyltransferase (rxn02680): octanoyl-CoA + acetyl-CoA <=> 3-oxodecanoyl-CoA + CoA [cytoplasm]. Genes: peg.2913 or peg.2312 or peg.3841
- Lauroyl-CoA:acetyl-CoA C-acyltransferase (rxn06510): dodecanoyl-CoA + acetyl-CoA <=> 3-oxotetradecanoyl-CoA + CoA [cytoplasm]. Genes: peg.2913 or peg.2312 or peg.3841
- myristoyl-CoA:acetylCoA C-myristoyltransferase (rxn02804): acetyl-CoA + tetradecanoyl-CoA <=> 3-oxohexadecanoyl-CoA + CoA [cytoplasm]. Genes: peg.2913 or peg.2312 or peg.3841
- succinyl-CoA:L-arginine N2-succinyltransferase (rxn00601): succinyl-CoA + L-arginine => CoA + N(2)-succinyl-L-arginine + H(+) [cytoplasm]. Genes: peg.1262
- acetyl-CoA:oxaloacetate C-acetyltransferase (thioester-hydrolysing) (rxn00256): acetyl-CoA + oxaloacetate + H2O => citrate + CoA + H(+) [cytoplasm]. Genes: peg.703
- propanoyl-CoA:oxaloacetate C-propanoyltransferase (thioester-hydrolysing, 1-carboxyethyl-forming) (rxn00679): propanoyl-CoA + oxaloacetate + H2O => (2R,3S)-2-methylcitrate(3-) + CoA + H(+) [cytoplasm]. Genes: peg.355
- Acetyl-CoA:maltose O-acetyltransferase (rxn01133): acetyl-CoA + D-maltose => CoA + Acetyl-maltose [cytoplasm]. Genes: peg.457
- acetyl-CoA:glyoxylate C-acetyltransferase (thioester-hydrolysing, carboxymethyl-forming) (rxn00330): acetyl-CoA + glyoxylate + H2O => CoA + (S)-malate + H(+) [cytoplasm]. Genes: peg.4021
- acetyl-CoA:L-glutamate N-acetyltransferase (rxn00192): acetyl-CoA + L-glutamate => CoA + N-acetyl-L-glutamate + H(+) [cytoplasm]. Genes: peg.2885
- 6-Carboxyhexanoyl-CoA:L-alanine C-carboxyhexanoyltransferase (decarboxylating) (rxn02297): L-alanine + H(+) + 6-carboxyhexanoyl-CoA => CoA + CO2 + (8S)-8-amino-7-oxononanoate [cytoplasm]. Genes: peg.761

Group: Transferases: acyltransferases (EC 2.3)
